Protoporphyrin-IX biosynthesis in Vibrio ishigakensis

Class: Porphyrin-containing compound metabolism. Proteins placed by automatic annotation (unreviewed entries).

Sub-pathway: 5-aminolevulinate from L-glutamyl-tRNA(Glu)
Step 1 of 2: glutamyl-tRNA reductase (EC 1.2.1.70). Genes: hemA (JCM19231_5636, A0A0B8NZ49)
  (S)-4-amino-5-oxopentanoate + tRNA(Glu) + NADP(+) = L-glutamyl-tRNA(Glu) + NADPH + H(+) [RHEA:12344]
Step 2 of 2: glutamate-1-semialdehyde 2,1-aminomutase (EC 5.4.3.8). Genes: hemL (JCM19231_3036, A0A0B8NRI0)
  (S)-4-amino-5-oxopentanoate = 5-aminolevulinate [RHEA:14265]

Sub-pathway: coproporphyrinogen-III from 5-aminolevulinate
Step 1 of 4: porphobilinogen synthase (EC 4.2.1.24). Genes: JCM19231_3727 (A0A0B8NV48)
  2 5-aminolevulinate = porphobilinogen + 2 H2O + H(+) [RHEA:24064]
Step 2 of 4: hydroxymethylbilane synthase (EC 2.5.1.61). Genes: JCM19231_426 (A0A0B8NP26), JCM19231_427 (A0A0B8NQX7), JCM19231_428 (A0A0B8NVM5)
  4 porphobilinogen + H2O = hydroxymethylbilane + 4 NH4(+) [RHEA:13185]
Step 3 of 4: uroporphyrinogen-III synthase (EC 4.2.1.75). Genes: JCM19231_429 (A0A0B8NZ92)
  hydroxymethylbilane = uroporphyrinogen III + H2O [RHEA:18965]
Step 4 of 4: uroporphyrinogen decarboxylase (EC 4.1.1.37). Genes: JCM19231_62 (A0A0B8NZE6)
  uroporphyrinogen III + 4 H(+) = coproporphyrinogen III + 4 CO2 [RHEA:19865]

Sub-pathway: protoporphyrinogen-IX from coproporphyrinogen-III (AdoMet route)
Step 1 of 1: coproporphyrinogen dehydrogenase (EC 1.3.98.3). Genes: JCM19231_3737 (A0A0B8NV61)
  coproporphyrinogen III + 2 S-adenosyl-L-methionine = protoporphyrinogen IX + 2 5'-deoxyadenosine + 2 L-methionine + 2 CO2 [RHEA:15425]

Sub-pathway: protoporphyrinogen-IX from coproporphyrinogen-III (O2 route)
Step 1 of 1: coproporphyrinogen oxidase (EC 1.3.3.3). Genes: hemF (JCM19231_5878, A0A0B8NV46)
  coproporphyrinogen III + O2 + 2 H(+) = protoporphyrinogen IX + 2 CO2 + 2 H2O [RHEA:18257]

Sub-pathway: protoporphyrin-IX from protoporphyrinogen-IX
Step 1 of 1: protoporphyrinogen IX dehydrogenase (quinone) (EC 1.3.5.3). Genes: hemG (JCM19231_5773, A0A0B8PL60)
  protoporphyrinogen IX + 3 a quinone = protoporphyrin IX + 3 a quinol [RHEA:65032]
  protoporphyrinogen IX + 3 a ubiquinone = protoporphyrin IX + 3 a ubiquinol [RHEA:63936]
  protoporphyrinogen IX + 3 a menaquinone = protoporphyrin IX + 3 a menaquinol [RHEA:27409]
